AGORA2 Corynebacterium ammoniagenes DSM 20306: Butanoate metabolism
Organism: Corynebacterium ammoniagenes DSM 20306
5 reactions and 6 genes.

1. glutaryl-CoA dehydrogenase, EC 1.3.8.6
   FAD + glutaryl-CoA(5-) + H+ → crotonoyl-CoA(4-) + CO2 + FADH2  (cytosol)
   Genes: g.2775.peg.1892
   MetaNetX MNXR83034

2. malate decarboxylating oxidoreductase (decarboxylating), EC 1.1.1.83
   D-Malate + NAD+ → CO2 + NADH + Pyruvate  (cytosol)
   Genes: g.2775.peg.2262 and g.2775.peg.2262
   MetaNetX MNXR3382

3. acetoacetyl-CoA reductase reversible
   Acetoacetyl-CoA + H+ + NADPH → (S)-3-hydroxybutanoyl-CoA(4-) + NADP+  (cytosol)
   Genes: g.2775.peg.2248 or g.2775.peg.2248

4. succinate-semialdehyde dehydrogenase (NAD), reversible, EC 1.2.1.16, 1.2.1.24
   H2O + NAD+ + Succinic semialdehyde ⇌ 2 H+ + NADH + Succinate  (cytosol)
   Genes: g.2775.peg.100 or g.2775.peg.1109
   MetaNetX MNXR4909

5. succinate-semialdehyde dehydrogenase (NADP), reversible, EC 1.2.1.16
   H2O + NADP+ + Succinic semialdehyde ⇌ 2 H+ + NADPH + Succinate  (cytosol)
   Genes: g.2775.peg.1109 or g.2775.peg.100 or g.2775.peg.707
   MetaNetX MNXR4910